Tryptophan metabolism in Dorea longicatena ERR2230069
Subsystem of AGORA2 Dorea longicatena ERR2230069, a genome-scale metabolic model of Dorea longicatena ERR2230069, version 2.01. It holds 5 reactions and 2 genes.

- chorismate + L-glutamine -> anthranilate + L-glutamate + H+ + Pyruvate in the cytosol. anthranilate synthase (EC 4.1.3.27), encoded by unknown gene and ERR2230069.contigs.RAST.CDS.2023.
- chorismate + Ammonium -> anthranilate + H2O + H+ + Pyruvate in the cytosol. anthranilate synthase 2 (EC 4.1.3.27), encoded by ERR2230069.contigs.RAST.CDS.2023 and unknown gene.
- C-(3-Indolyl)-glycerol 3-phosphate + L-serine -> Glyceraldehyde 3-phosphate + H2O + L-tryptophan in the cytosol. tryptophan synthase (indoleglycerol phosphate) (EC 4.2.1.20), encoded by ERR2230069.contigs.RAST.CDS.2024 and unknown gene.
- C-(3-Indolyl)-glycerol 3-phosphate <-> Glyceraldehyde 3-phosphate + Indole in the cytosol. (1S,2R)-1-C-(indol-3-yl)glycerol 3-phosphate (EC 4.2.1.20), encoded by unknown gene and ERR2230069.contigs.RAST.CDS.2024.
- Indole + L-serine -> H2O + L-tryptophan in the cytosol. tryptophan synthase (indole) (EC 4.2.1.122, 4.2.1.20), encoded by ERR2230069.contigs.RAST.CDS.2024 and unknown gene.